Carbon fixation in photosynthetic organisms - Variovorax xiamenensis
KEGG pathway vaw00710
Organism: Variovorax xiamenensis (Prokaryotes > Bacteria > Betaproteobacteria > Variovorax)
Genes are placed on KEGG's reference pathway by orthology. The organism may not use every step.
Only part of this genome's gene assignments is listed here.
Class: Metabolism > Energy metabolism

Reductive pentose phosphate cycle (Calvin cycle) (module M00165, partly present)
1) CO2 + D-Ribulose 1,5-bisphosphate => 3-Phospho-D-glycerate. Reaction R00024.
2) 3-Phospho-D-glycerate => 3-Phospho-D-glyceroyl phosphate. Reaction R01512.
3) 3-Phospho-D-glyceroyl phosphate => D-Glyceraldehyde 3-phosphate. D-Glyceraldehyde 3-phosphate + Orthophosphate + NAD+ <=> 3-Phospho-D-glyceroyl phosphate + NADH + H+ (R01061, EC 1.2.1.12). Catalysed by glyceraldehyde 3-phosphate dehydrogenase (phosphorylating): gap (SFB74_32810).
4) D-Glyceraldehyde 3-phosphate <=> Glycerone phosphate (R01015, EC 5.3.1.1). Catalysed by triosephosphate isomerase (TIM): tpiA (SFB74_12030).
5) D-Glyceraldehyde 3-phosphate + Glycerone phosphate => D-Fructose 1,6-bisphosphate. D-Fructose 1,6-bisphosphate <=> Glycerone phosphate + D-Glyceraldehyde 3-phosphate (R01068, EC 4.1.2.13). Catalysed by fructose-bisphosphate aldolase, class II: fba (SFB74_31880).
6) D-Fructose 1,6-bisphosphate => D-Fructose 6-phosphate. Reaction R00762.
7) D-Fructose 6-phosphate + D-Glyceraldehyde 3-phosphate <=> D-Erythrose 4-phosphate + D-Xylulose 5-phosphate (R01067, EC 2.2.1.1). Catalysed by transketolase: SFB74_32815.
8) D-Erythrose 4-phosphate + Glycerone phosphate => Sedoheptulose 1,7-bisphosphate. Sedoheptulose 1,7-bisphosphate <=> Glycerone phosphate + D-Erythrose 4-phosphate (R01829, EC 4.1.2.13). Catalysed by fructose-bisphosphate aldolase, class II: fba.
9) From the product of step 7: D-Erythrose 4-phosphate + D-Fructose 6-phosphate => Sedoheptulose 7-phosphate + D-Glyceraldehyde 3-phosphate. Reaction R08575.
10) From the product of step 8: Sedoheptulose 1,7-bisphosphate => Sedoheptulose 7-phosphate. Reaction R01845.
11) Sedoheptulose 7-phosphate + D-Glyceraldehyde 3-phosphate <=> D-Ribose 5-phosphate + D-Xylulose 5-phosphate (R01641, EC 2.2.1.1). Catalysed by transketolase: SFB74_32815.
12) D-Ribose 5-phosphate <=> D-Ribulose 5-phosphate (R01056, EC 5.3.1.6). Catalysed by ribose 5-phosphate isomerase A: rpiA (SFB74_13735).
13) From the product of step 11: D-Xylulose 5-phosphate => D-Ribulose 5-phosphate. D-Ribulose 5-phosphate <=> D-Xylulose 5-phosphate (R01529, EC 5.1.3.1). Catalysed by ribulose-phosphate 3-epimerase: rpe (SFB74_03505).
14) D-Ribulose 5-phosphate => D-Ribulose 1,5-bisphosphate. Reaction R01523.

Further reactions
Phosphoenolpyruvate => Oxaloacetate. Orthophosphate + Oxaloacetate <=> H2O + Phosphoenolpyruvate + CO2 (R00345, EC 4.1.1.31). Catalysed by phosphoenolpyruvate carboxylase: ppc (SFB74_08545).
